Bacillus bombysepticus F12

Carbohydrate-active enzymes of this genome, by CAZy family (locus or protein name [GenBank protein]).
Taxonomy ID: 658666
Lineage: cellular organisms; Bacteria; Bacillati; Bacillota; Bacilli; Caryophanales; Bacillaceae; Bacillus; Bacillus cereus group
Glycoside Hydrolases (GH) in 33 proteins; GlycosylTransferases (GT) in 50 proteins; Polysaccharide Lyases (PL) in 1 proteins; Carbohydrate Esterases (CE) in 15 proteins; Auxiliary Activitys (AA) in 3 proteins; Carbohydrate-Binding Modules (CBM) in 17 proteins

GH4 (1): LIT24_25615 (CelF) [USL07804.1]
GH5 (1): LIT24_17410 [USL06262.1]
GH8 (1): LIT24_12960 [USL10413.1]
GH13 (5): LIT24_17185 (AmyS) [USL06224.1]; LIT24_19860 (MalL) [USL06733.1]; LIT24_03195 (TreC) [USL08598.1]; LIT24_02125 [USL08408.1]; LIT24_06060 [USL09111.1]
GH13+CBM20 (1): LIT24_27195 [USL10860.1]
GH18 (1): LIT24_18420 [USL06456.1]
GH18+CBM2 (1): LIT24_02195 [USL08422.1]
GH18+CE4+GT2 (1): LIT24_16890 [USL10579.1]
GH23 (3): LIT24_08515 [USL09586.1]; LIT24_12070 [USL10258.1]; LIT24_28405 [USL10672.1]
GH25 (3): LIT24_18235 [USL06421.1]; LIT24_16975 [USL06184.1]; LIT24_11185 [USL10095.1]
GH32 (1): LIT24_03895 (ScrB) [USL08708.1]
GH73 (3): LIT24_12085 [USL10261.1]; LIT24_04545 [USL08834.1]; LIT24_28520 [USL10692.1]
GH113 (1): LIT24_15795 [USL05972.1]
GH126 (1): LIT24_25675 [USL07816.1]
GH170 (3): LIT24_04050 [USL08739.1]; LIT24_04230 [USL08774.1]; LIT24_04080 [USL08745.1]
GHnc (1): LIT24_09650 [USL09805.1]
GT1 (3): LIT24_13545 [USL05557.1]; LIT24_12740 [USL10373.1]; LIT24_10145 [USL09897.1]
GT2 (9): LIT24_16905 [USL06174.1]; LIT24_06290 [USL09157.1]; LIT24_08165 [USL09517.1]; LIT24_25930 [USL07865.1]; LIT24_06310 [USL09161.1]; LIT24_10980 [USL10056.1]; LIT24_26710 [USL08020.1]; LIT24_25750 [USL07831.1]; LIT24_26700 [USL08018.1]
GT2+GT2 (6): LIT24_14615 [USL05757.1]; LIT24_14595 [USL05754.1]; LIT24_02495 [USL10513.1]; LIT24_02480 [USL08477.1]; LIT24_14610 [USL10565.1]; LIT24_09520 [USL09780.1]
GT4 (5): LIT24_23540 [USL07436.1]; LIT24_26670 [USL08012.1]; LIT24_08170 [USL09518.1]; LIT24_07895 (BshA) [USL09466.1]; LIT24_25900 [USL10633.1]
GT4+GT2 (1): LIT24_01620 [USL08315.1]
GT5 (1): LIT24_24085 (GlgA) [USL07541.1]
GT26 (2): LIT24_13925 [USL05630.1]; LIT24_26665 [USL08011.1]
GT28 (4): LIT24_18540 [USL06479.1]; LIT24_21065 (MurG) [USL06958.1]; LIT24_19330 (MurG) [USL10593.1]; LIT24_02515 [USL08483.1]
GT35 (1): LIT24_24080 (GlgP) [USL07540.1]
GT51 (6): LIT24_26445 [USL07967.1]; LIT24_02760 [USL08514.1]; LIT24_07965 [USL09480.1]; LIT24_11240 [USL10106.1]; LIT24_07485 [USL09387.1]; LIT24_05640 [USL09031.1]
GT102 (1): LIT24_10985 [USL10057.1]
GT119 (6): LIT24_20595 [USL06872.1]; LIT24_06285 [USL09156.1]; LIT24_19335 (SpovE) [USL06633.1]; LIT24_19520 [USL06666.1]; LIT24_12165 [USL10274.1]; LIT24_05495 [USL09003.1]
GT121 (1): LIT24_08160 [USL09516.1]
GTnc (1): LIT24_25935 [USL07866.1]
GTnc+GTnc (1): LIT24_17355 [USL06253.1]
PL9 (1): LIT24_28705 [USL10727.1]
CE4 (12): LIT24_15500 [USL05918.1]; LIT24_14250 [USL05688.1]; LIT24_18810 [USL06530.1]; LIT24_17895 (PdaB) [USL06356.1]; LIT24_27350 [USL11037.1]; LIT24_25590 [USL07799.1]; LIT24_28535 [USL10695.1]; LIT24_09675 [USL09810.1]; LIT24_00870 (PdaB) [USL08214.1]; LIT24_09610 [USL09798.1]; LIT24_09070 [USL09692.1]; LIT24_02390 (PdaA) [USL08459.1]
CE9 (1): LIT24_20070 (NagA) [USL10601.1]
CE14 (1): LIT24_07890 (Bshb1) [USL09465.1]
AA10 (1): LIT24_13690 [USL05585.1]
AA10+CBM5 (2): LIT24_13540 [USL05556.1]; LIT24_27110 [USL10846.1]
CBM5 (1): LIT24_27060 [USL10836.1]
CBM34+GH13 (1): LIT24_19855 [USL06732.1]
CBM41+CBM48+GH13 (1): LIT24_13235 (PulA) [USL10464.1]
CBM48+GH13 (1): LIT24_24100 (GlgB) [USL07544.1]
CBM50 (4): LIT24_22080 (SpoviD) [USL07158.1]; LIT24_21915 (ExsA) [USL07125.1]; LIT24_07605 [USL09410.1]; LIT24_07640 [USL09416.1]
CBM50+CBM50 (1): LIT24_18605 [USL06490.1]
CBM50+CBM50+GH18 (1): LIT24_17845 [USL06347.1]
CBM68+CBM48+GH13 (1): LIT24_23265 (PulA) [USL07381.1]